Organism: Petrimonas mucosa. Proteins placed by automatic annotation (unreviewed entries).

Sub-pathway: N(2)-acetyl-L-ornithine from L-glutamate
Step 2 of 4: acetylglutamate kinase (EC 2.7.2.8). Genes: argB (ING2E5A_0733, A0A1G4G4Y6)
  N-acetyl-L-glutamate + ATP = N-acetyl-L-glutamyl 5-phosphate + ADP [RHEA:14629]
Step 3 of 4: N-acetyl-gamma-glutamyl-phosphate reductase (EC 1.2.1.38). Genes: argC (ING2E5A_0736, A0A1G4G4V7)
  N-acetyl-L-glutamate 5-semialdehyde + phosphate + NADP(+) = N-acetyl-L-glutamyl 5-phosphate + NADPH + H(+) [RHEA:21588]

Sub-pathway: carbamoyl phosphate from bicarbonate
Step 1 of 1: carbamoyl-phosphate synthase (glutamine-hydrolyzing) (EC 6.3.5.5); carbamoyl-phosphate synthase (ammonia) (EC 6.3.4.16). Genes: CAD (ING2E5A_2381, A0A1G4G9F7)
  hydrogencarbonate + L-glutamine + 2 ATP + H2O = carbamoyl phosphate + L-glutamate + 2 ADP + phosphate + 2 H(+) [RHEA:18633]
  hydrogencarbonate + NH4(+) + 2 ATP = carbamoyl phosphate + 2 ADP + phosphate + 2 H(+) [RHEA:18029]
  L-glutamine + H2O = L-glutamate + NH4(+) [RHEA:15889]

Sub-pathway: L-arginine from L-ornithine and carbamoyl phosphate
Step 3 of 3: argininosuccinate lyase (EC 4.3.2.1). Genes: argH (ING2E5A_0731, A0A1G4G524)
  2-(N(omega)-L-arginino)succinate = fumarate + L-arginine [RHEA:24020]

Not placed at a step:
Member: N-succinylornithine carbamoyltransferase (EC 2.1.3.11). Genes: argF' (ING2E5A_0734, A0A1G4G4V1)
  N(2)-succinyl-L-ornithine + carbamoyl phosphate = N(2)-succinyl-L-citrulline + phosphate + H(+) [RHEA:25884]
Other members. Genes: argG (ING2E5A_0737, A0A1G4G4U7)

Pathway: L-arginine biosynthesis (amino-acid biosynthesis) in Petrimonas mucosa.
